Coenzyme A biosynthesis in Pontixanthobacter aquaemixtae

Class: Cofactor biosynthesis. Proteins placed by automatic annotation (unreviewed entries).

Sub-pathway: CoA from (R)-pantothenate
Step 1 of 5: pantothenate kinase (EC 2.7.1.33). Genes: coaX (GRI41_05855, A0A844ZTL1)
  (R)-pantothenate + ATP = (R)-4'-phosphopantothenate + ADP + H(+) [RHEA:16373]
Step 3 of 5: phosphopantothenoylcysteine decarboxylase (EC 4.1.1.36); phosphopantothenate--cysteine ligase (CTP) (EC 6.3.2.5). Genes: coaBC (GRI41_13015, A0A844ZTX1)
  N-[(R)-4-phosphopantothenoyl]-L-cysteine + H(+) = (R)-4'-phosphopantetheine + CO2 [RHEA:16793]
  (R)-4'-phosphopantothenate + L-cysteine + CTP = N-[(R)-4-phosphopantothenoyl]-L-cysteine + CMP + diphosphate + H(+) [RHEA:19397]
Step 4 of 5: pantetheine-phosphate adenylyltransferase (EC 2.7.7.3). Genes: coaD (GRI41_04920, A0A844ZS61)
  (R)-4'-phosphopantetheine + ATP + H(+) = 3'-dephospho-CoA + diphosphate [RHEA:19801]
Step 5 of 5: dephospho-CoA kinase (EC 2.7.1.24). Genes: coaE (GRI41_11360, A0A844ZVC3)
  3'-dephospho-CoA + ATP = ADP + CoA + H(+) [RHEA:18245]
